Nucleotide metabolism > purines > GMP biosynthesis
Glycine max, MapMan bin assignment (PLAZA 5.0)

Identifier: 6.1.2
Parent bin: Nucleotide metabolism > purines
Child terms with annotated genes: Nucleotide metabolism > purines > GMP biosynthesis > AMP deaminase activities (9); Nucleotide metabolism > purines > GMP biosynthesis > IMP dehydrogenase (IMPDH) (2); Nucleotide metabolism > purines > GMP biosynthesis > GMP synthetase (GMPS) (2)

Nucleotide metabolism > purines > GMP biosynthesis > AMP deaminase activities (9):
- LOC100812607 (N6-mAMP deaminase)
- LOC102659768 (AMP deaminase)
- Glyma.18G127333
- LOC100789965 (AMP deaminase)
- LOC100791357 (N6-mAMP deaminase)
- LOC100803676 (N6-mAMP deaminase)
- LOC100786290 (AMP deaminase)
- LOC100793831 (probable AMP deaminase)
- Glyma.13G071100

Nucleotide metabolism > purines > GMP biosynthesis > IMP dehydrogenase (IMPDH) (2):
LOC547628 IMPDH1

Nucleotide metabolism > purines > GMP biosynthesis > GMP synthetase (GMPS) (2):
LOC100794993, LOC100812448
